Pentose phosphate pathway in Sphingorhabdus wooponensis

Class: Carbohydrate degradation. Proteins placed by automatic annotation (unreviewed entries).

Sub-pathway: D-glyceraldehyde 3-phosphate and beta-D-fructose 6-phosphate from D-ribose 5-phosphate and D-xylulose 5-phosphate (non-oxidative stage)
Step 2 of 3: transaldolase (EC 2.2.1.2). Genes: fsa (D7D48_02155, A0A426RS14)
  D-sedoheptulose 7-phosphate + D-glyceraldehyde 3-phosphate = D-erythrose 4-phosphate + beta-D-fructose 6-phosphate [RHEA:17053]

Sub-pathway: D-ribulose 5-phosphate from D-glucose 6-phosphate (oxidative stage)
Step 1 of 3: glucose-6-phosphate dehydrogenase (NADP(+)) (EC 1.1.1.49); glucose-6-phosphate dehydrogenase [NAD(P)(+)] (EC 1.1.1.363). Genes: zwf (D7D48_06445, A0A426RTY6)
  D-glucose 6-phosphate + NADP(+) = 6-phospho-D-glucono-1,5-lactone + NADPH + H(+) [RHEA:15841]
Step 2 of 3: 6-phosphogluconolactonase (EC 3.1.1.31). Genes: pgl (D7D48_06425, A0A426RTZ9)
  6-phospho-D-glucono-1,5-lactone + H2O = 6-phospho-D-gluconate + H(+) [RHEA:12556]
